Organism: Oryza sativa ssp. japonica
Source: MapMan bin assignment (PLAZA 5.0)

Large subunit (1):
- LOC4335691 (uncharacterized LOC4335691)

MapMan bin: RNA biosynthesis > RNA polymerase III-dependent transcription > TFIIIf transcription factor heterodimer
Identifier: 15.4.6
Parent bin: RNA biosynthesis > RNA polymerase III-dependent transcription
Child terms with annotated genes: RNA biosynthesis > RNA polymerase III-dependent transcription > TFIIIf transcription factor heterodimer > large subunit (1)
